Pathway: Nucleotide excision repair - Limnospira platensis
KEGG pathway arp03420
Organism: Limnospira platensis (Prokaryotes > Bacteria > Cyanobacteriota > Limnospira)
Projected from a reference pathway through KEGG orthologs, so not all of it need apply to this organism.
Class: Genetic Information Processing > Replication and repair

Nucleotide excision repair (NER) is a mechanism to recognize and repair bulky DNA damage caused by compounds, environmental carcinogens, and exposure to UV-light. In humans hereditary defects in the NER pathway are linked to at least three diseases: xeroderma pigmentosum (XP), Cockayne syndrome (CS), and trichothiodystrophy (TTD). The repair of damaged DNA involves at least 30 polypeptides within two different sub-pathways of NER known as transcription-coupled repair (TCR-NER) and global genome repair (GGR-NER). TCR refers to the expedited repair of lesions located in the actively transcribed strand of genes by RNA polymerase II (RNAP II). In GGR-NER the first step of damage recognition involves XPC-hHR23B complex together with XPE complex (in prokaryotes, uvrAB complex). The following steps of GGR-NER and TCR-NER are similar.

## Genes
- NIES39_L00760: transcriptional-repair coupling factor [K03723; EC 5.6.2.4]
- uvrA (NIES39_E02110): excinuclease ABC subunit A [K03701]
- uvrB (NIES39_J03750): excinuclease ABC subunit B [K03702]
- uvrC (NIES39_K03610): excinuclease ABC subunit C [K03703]
- NIES39_L06590: hypothetical protein [K03657; EC 5.6.2.4]
- pcrA (NIES39_L02420): ATP-dependent DNA helicase PcrA [K03657; EC 5.6.2.4]
- lig (NIES39_J04090): DNA ligase [K01972; EC 6.5.1.2]
